Fatty acid beta-oxidation in Caenorhabditis briggsae

Class: Lipid metabolism. Proteins placed by automatic annotation (unreviewed entries).

Member: carnitine O-palmitoyltransferase (EC 2.3.1.21). Genes: cpt-1 (CBG07886, A8X5C6)
  (R)-carnitine + hexadecanoyl-CoA = O-hexadecanoyl-(R)-carnitine + CoA [RHEA:12661]
Member: enoyl-CoA hydratase (EC 4.2.1.17); 3-hydroxyacyl-CoA dehydrogenase (EC 1.1.1.35); long-chain-3-hydroxyacyl-CoA dehydrogenase (EC 1.1.1.211). Genes: ech-1.2 (CBG12562, A8XG18)
  a (3S)-3-hydroxyacyl-CoA = a (2E)-enoyl-CoA + H2O [RHEA:16105]
  a (3S)-3-hydroxyacyl-CoA + NAD(+) = a 3-oxoacyl-CoA + NADH + H(+) [RHEA:22432]
  a 4-saturated-(3S)-3-hydroxyacyl-CoA = a (3E)-enoyl-CoA + H2O [RHEA:20724]
  (3S)-hydroxyhexadecanoyl-CoA + NAD(+) = 3-oxohexadecanoyl-CoA + NADH + H(+) [RHEA:31159]
  (3S)-hydroxydecanoyl-CoA + NAD(+) = 3-oxodecanoyl-CoA + NADH + H(+) [RHEA:31187]
  (3S)-hydroxyoctanoyl-CoA + NAD(+) = 3-oxooctanoyl-CoA + NADH + H(+) [RHEA:31195]
  (3S)-hydroxyhexadecanoyl-CoA = (2E)-hexadecenoyl-CoA + H2O [RHEA:31163]
  (3S)-3-hydroxydodecanoyl-CoA = (2E)-dodecenoyl-CoA + H2O [RHEA:31075]
  (3S)-hydroxyoctanoyl-CoA = (2E)-octenoyl-CoA + H2O [RHEA:31199]
  (3S)-hydroxytetradecanoyl-CoA + NAD(+) = 3-oxotetradecanoyl-CoA + NADH + H(+) [RHEA:31167]
  (3S)-3-hydroxydodecanoyl-CoA + NAD(+) = 3-oxododecanoyl-CoA + NADH + H(+) [RHEA:31179]
  1'-[1,2-di-(9Z,12Z-octadecadienoyl)-sn-glycero-3-phospho]-3'-[1-(9Z,12Z-octadecadienoyl)-sn-glycero-3-phospho]-glycerol + (9Z)-octadecenoyl-CoA = 1'-[1,2-di-(9Z,12Z-octadecadienoyl)-sn-glycero-3-phospho]-3'-[1-(9Z,12Z-octadecadienoyl)-2-(9Z-octadecenoyl)-sn-glycero-3-phospho]-glycerol + CoA [RHEA:43676]
  1'-[1,2-di-(9Z,12Z-octadecadienoyl)-sn-glycero-3-phospho]-3'-[1-(9Z,12Z-octadecadienoyl)-sn-glycero-3-phospho]-glycerol + hexadecanoyl-CoA = 1'-[1,2-di-(9Z,12Z-octadecadienoyl)-sn-glycero-3-phospho]-3'-[1-(9Z,12Z-octadecadienoyl)-2-hexadecanoyl-sn-glycero-3-phospho]-glycerol + CoA [RHEA:43680]
  1'-[1,2-di-(9Z,12Z-octadecadienoyl)-sn-glycero-3-phospho]-3'-[1-(9Z,12Z-octadecadienoyl)-sn-glycero-3-phospho]-glycerol + (9Z,12Z)-octadecadienoyl-CoA = 1',3'-bis-[1,2-di-(9Z,12Z-octadecadienoyl)-sn-glycero-3-phospho]-glycerol + CoA [RHEA:43672]
  a long-chain (3S)-3-hydroxy fatty acyl-CoA + NAD(+) = a long-chain 3-oxo-fatty acyl-CoA + NADH + H(+) [RHEA:52656]
Member. Genes: CBG02334 (A8WUK3), CBG19637 (A8XW28)
  (3E,5Z,8Z,11Z,14Z)-eicosapentaenoyl-CoA = (2E,4E,8Z,11Z,14Z)-eicosapentaenoyl-CoA [RHEA:45224]
  (3E,5Z)-octadienoyl-CoA = (2E,4E)-octadienoyl-CoA [RHEA:45244]
Other members. Genes: CBG25649 (B6IFD3)
